pyrimidine deoxyribonucleotides de novo biosynthesis III in Penicillium griseofulvum
Subsystem of Pgriseofulvum (Penicillium-GEMs), a genome-scale metabolic model of Penicillium griseofulvum. It holds 5 reactions and 3 genes.
The model file names no subsystems; reactions are grouped by the subsystem or pathway that their identifiers have in BiGG, VMH, KEGG or MetaCyc, so a group may be only a fragment of its pathway.

1. no name ENZRXN66-2242
   dCDP + ATP => dCTP + ADP  (CCO-CYTOSOL)
   Genes: KXG49586.1

2. no name ENZRXNQT-6604
   ATP + dTMP => ADP + dTDP  (CCO-CYTOSOL)
   Genes: KXG49590.1

3. no name ENZRXN3O-685
   dTDP + ATP => dTTP + ADP  (CCO-CYTOSOL)
   Genes: KXG49586.1

4. no name ENZRXN66-2246
   dUDP + ATP => dUTP + ADP  (CCO-CYTOSOL)
   Genes: KXG49586.1

5. no name ENZRXNQT-5555
   H2O + dUTP => H+ + dUMP + diphosphate  (CCO-CYTOSOL)
   Genes: KXG54526.1

Genes: KXG49586.1, KXG49590.1, KXG54526.1